MapMan bin: Lipid metabolism > lipid degradation > fatty acid degradation > glyoxylate cycle > malate synthase
Species: Pisum sativum
Database: MapMan bin assignment (PLAZA 5.0)
Identifier: 5.7.3.6.4
Parent bin: Lipid metabolism > lipid degradation > fatty acid degradation > glyoxylate cycle

Genes assigned to this bin (1):
- Psat4g158240
